1,6-anhydro-N-acetylmuramate degradation in Paraplanobispora siamensis

Class: Amino-sugar metabolism. Proteins placed by automatic annotation (unreviewed entries).

Member: anhydro-N-acetylmuramic acid kinase (EC 2.7.1.170). Genes: anmK (Psi01_54530, A0A8J3SI96)
  1,6-anhydro-N-acetyl-beta-muramate + ATP + H2O = N-acetyl-D-muramate 6-phosphate + ADP + H(+) [RHEA:24952]
